Organism: Carica papaya
Source: MapMan bin assignment (PLAZA 5.0)

Genes assigned to this bin (3):
- Cpa.g.sc1128.2
- Cpa.g.sc27.235
- Cpa.g.sc52.67

MapMan bin: Lipid metabolism > fatty acid biosynthesis > mitochondrial fatty acid synthase (mtFAS) system > acyl carrier protein (mtACP)
Identifier: 5.1.5.1
Parent bin: Lipid metabolism > fatty acid biosynthesis > mitochondrial fatty acid synthase (mtFAS) system
